3-deoxy-D-manno-octulosonate biosynthesis in Thermodesulfobium acidiphilum

Class: Carbohydrate biosynthesis. Proteins placed by automatic annotation (unreviewed entries).

Sub-pathway: 3-deoxy-D-manno-octulosonate from D-ribulose 5-phosphate
Step 2 of 3: 3-deoxy-8-phosphooctulonate synthase (EC 2.5.1.55). Genes: kdsA (TDSAC_0062, A0A2R4VY81)
  D-arabinose 5-phosphate + phosphoenolpyruvate + H2O = 3-deoxy-alpha-D-manno-2-octulosonate-8-phosphate + phosphate [RHEA:14053]
